Exopolysaccharide biosynthesis - Asparagus officinalis (garden asparagus)
KEGG pathway aof00543
Organism: Asparagus officinalis (garden asparagus) (Eukaryotes > Plants > Monocots > Asparagus family)
Genes are placed on KEGG's reference pathway by orthology. The organism may not use every step.
Only part of this genome's gene assignments is listed here.
Class: Metabolism > Glycan biosynthesis and metabolism

Extracellular polysaccharides or exopolysaccharides (EPS) are diverse macromolecules synthesized by microorganisms and secreted into the surrounding environment. Major parts of biofilms for bacterial communities are formed by exopolysaccharides, such as colonic acid, alginate, Psl polysaccharide, poly-N-acetyl-glucosamine and vibrio polysaccharide. Other examples of EPSs include amylovoran and stewartan in plant-pathogenic bacteria, as well as industrially used xanthan.

Genes:
109825924: probable serine acetyltransferase 2 isoform X1 [K00640; EC 2.3.1.30]
109847118: probable serine acetyltransferase 1 [K00640; EC 2.3.1.30]
109848398: probable serine acetyltransferase 2 isoform X1 [K00640; EC 2.3.1.30]
